A KEGG organism pathway
Organism: Candidatus Sulfurimonas baltica (Prokaryotes > Bacteria > Campylobacterota > Sulfurimonas)
Derived from the reference map by orthology, which does not show that the pathway is active here.

## Reaction sequence 1
(1) Pantothenate => D-4'-Phosphopantothenate. ATP + Pantothenate <=> ADP + D-4'-Phosphopantothenate (R03018, EC 2.7.1.33). Catalysed by type III pantothenate kinase: HUE88_07895.
(2) D-4'-Phosphopantothenate => (R)-4'-Phosphopantothenoyl-L-cysteine. CTP + D-4'-Phosphopantothenate + L-Cysteine <=> CMP + Diphosphate + (R)-4'-Phosphopantothenoyl-L-cysteine (R04231, EC 6.3.2.5). Catalysed by phosphopantothenoylcysteine decarboxylase / phosphopantothenate---cysteine ligase: coaBC (HUE88_06870).
(3) (R)-4'-Phosphopantothenoyl-L-cysteine => Pantetheine 4'-phosphate. (R)-4'-Phosphopantothenoyl-L-cysteine <=> Pantetheine 4'-phosphate + CO2 (R03269, EC 4.1.1.36). Catalysed by phosphopantothenoylcysteine decarboxylase / phosphopantothenate---cysteine ligase: coaBC.
(4) Pantetheine 4'-phosphate <=> Dephospho-CoA. ATP + Pantetheine 4'-phosphate <=> Diphosphate + Dephospho-CoA (R03035, EC 2.7.7.3). Catalysed by pantetheine-phosphate adenylyltransferase: coaD (HUE88_06215).
(5) Dephospho-CoA => CoA. ATP + Dephospho-CoA <=> ADP + CoA (R00130, EC 2.7.1.24). Catalysed by dephospho-CoA kinase: HUE88_13420.

## Reaction sequence 2 (genes listed for only part of it)
(1) L-Valine <=> 3-Methyl-2-oxobutanoic acid. L-Valine + 2-Oxoglutarate <=> 3-Methyl-2-oxobutanoic acid + L-Glutamate (R01214, EC 2.6.1.42). Catalysed by branched-chain amino acid aminotransferase: HUE88_12175.
(2) 3-Methyl-2-oxobutanoic acid => 2-Dehydropantoate. 5,10-Methylenetetrahydrofolate + 3-Methyl-2-oxobutanoic acid + H2O <=> Tetrahydrofolate + 2-Dehydropantoate (R01226, EC 2.1.2.11). Catalysed by 3-methyl-2-oxobutanoate hydroxymethyltransferase: panB (HUE88_10315).
(3) 2-Dehydropantoate <=> (R)-Pantoate. Reaction R02472. No gene is listed for this step.
(4) New starting compound: L-Aspartate => beta-Alanine. L-Aspartate <=> beta-Alanine + CO2 (R00489, EC 4.1.1.11). Catalysed by aspartate 1-decarboxylase: HUE88_11570.
(5) (R)-Pantoate + beta-Alanine => Pantothenate. ATP + (R)-Pantoate + beta-Alanine <=> AMP + Diphosphate + Pantothenate (R02473, EC 6.3.2.1). Catalysed by pantoate--beta-alanine ligase: HUE88_11275.

## Further reactions
- CoA + Apo-[acyl-carrier protein] => Acyl-carrier protein + Adenosine 3',5'-bisphosphate. CoA + Apo-[acyl-carrier protein] <=> Adenosine 3',5'-bisphosphate + Acyl-carrier protein (R01625, EC 2.7.8.7). Catalysed by holo-[acyl-carrier protein] synthase: HUE88_08140.
- Pyruvate => (S)-2-Acetolactate. (S)-2-Acetolactate + CO2 <=> 2 Pyruvate (R00226, EC 2.2.1.6). Catalysed by acetolactate synthase I/II/III large subunit: HUE88_06155; acetolactate synthase I/III small subunit: ilvN (HUE88_06160).
- (S)-2-Acetolactate => (R)-2,3-Dihydroxy-3-methylbutanoate. (R)-2,3-Dihydroxy-3-methylbutanoate + NADP+ <=> (S)-2-Acetolactate + NADPH + H+ (R04439, EC 1.1.1.86). Catalysed by ketol-acid reductoisomerase: ilvC (HUE88_10085).
- (R)-2,3-Dihydroxy-3-methylbutanoate => 3-Methyl-2-oxobutanoic acid. (R)-2,3-Dihydroxy-3-methylbutanoate <=> 3-Methyl-2-oxobutanoic acid + H2O (R04441, EC 4.2.1.9). Catalysed by dihydroxy-acid dehydratase: ilvD (HUE88_12835).
- Pantetheine => Pantetheine 4'-phosphate. ATP + Pantetheine <=> ADP + Pantetheine 4'-phosphate (R02971, EC 2.7.1.33). Catalysed by type III pantothenate kinase: HUE88_07895.
- N-((R)-Pantothenoyl)-L-cysteine => (R)-4'-Phosphopantothenoyl-L-cysteine. ATP + N-((R)-Pantothenoyl)-L-cysteine <=> ADP + (R)-4'-Phosphopantothenoyl-L-cysteine (R04391, EC 2.7.1.33). Catalysed by type III pantothenate kinase: HUE88_07895.

The pathway described above: Pantothenate and CoA biosynthesis - Candidatus Sulfurimonas baltica
KEGG pathway sbal00770
Class: Metabolism > Metabolism of cofactors and vitamins

## Modules complete in this genome
- Valine/isoleucine biosynthesis, pyruvate => valine / 2-oxobutanoate => isoleucine (M00019)
- Coenzyme A biosynthesis, pantothenate => CoA (M00120)
